Myo-inositol biosynthesis in Monodelphis domestica

Class: Polyol metabolism. Proteins placed by automatic annotation (unreviewed entries).

Sub-pathway: myo-inositol from D-glucose 6-phosphate
Step 2 of 2: inositol-phosphate phosphatase (EC 3.1.3.25). Genes: ENSMODG00000021431.4 (F7CB67)
  a myo-inositol phosphate + H2O = myo-inositol + phosphate [RHEA:24056]
Step 2 of 2: inositol-phosphate phosphatase (EC 3.1.3.25); D-galactose 1-phosphate phosphatase (EC 3.1.3.94). Genes: IMPA1 (K7E4M7)
  a myo-inositol phosphate + H2O = myo-inositol + phosphate [RHEA:24056]
  alpha-D-glucose 1-phosphate + H2O = D-glucose + phosphate [RHEA:19933]
  adenosine 2'-phosphate + H2O = adenosine + phosphate [RHEA:37343]
  1D-myo-inositol 3-phosphate + H2O = myo-inositol + phosphate [RHEA:30739]
  1D-myo-inositol 5-phosphate + H2O = myo-inositol + phosphate [RHEA:44156]
  glycerol 2-phosphate + H2O = glycerol + phosphate [RHEA:13105]
  1D-myo-inositol 2-phosphate + H2O = myo-inositol + phosphate [RHEA:44152]
  alpha-D-galactose 1-phosphate + H2O = D-galactose + phosphate [RHEA:29315]
  1D-myo-inositol 1-phosphate + H2O = myo-inositol + phosphate [RHEA:27670]
  1D-myo-inositol 6-phosphate + H2O = myo-inositol + phosphate [RHEA:44160]
  1D-myo-inositol 4-phosphate + H2O = myo-inositol + phosphate [RHEA:30735]
  D-glucose 6-phosphate + H2O = D-glucose + phosphate [RHEA:16689]
  scyllo-inositol 1-phosphate + H2O = scyllo-inositol + phosphate [RHEA:82131]
  beta-D-fructose 1-phosphate + H2O = D-fructose + phosphate [RHEA:35603]
Step 2 of 2: inositol-phosphate phosphatase (EC 3.1.3.25); D-galactose 1-phosphate phosphatase (EC 3.1.3.94). Genes: IMPA1 (F7FDS8)
  a myo-inositol phosphate + H2O = myo-inositol + phosphate [RHEA:24056]
  1D-myo-inositol 5-phosphate + H2O = myo-inositol + phosphate [RHEA:44156]
  1D-myo-inositol 3-phosphate + H2O = myo-inositol + phosphate [RHEA:30739]
  alpha-D-glucose 1-phosphate + H2O = D-glucose + phosphate [RHEA:19933]
  1D-myo-inositol 4-phosphate + H2O = myo-inositol + phosphate [RHEA:30735]
  1D-myo-inositol 6-phosphate + H2O = myo-inositol + phosphate [RHEA:44160]
  adenosine 2'-phosphate + H2O = adenosine + phosphate [RHEA:37343]
  alpha-D-galactose 1-phosphate + H2O = D-galactose + phosphate [RHEA:29315]
  1D-myo-inositol 2-phosphate + H2O = myo-inositol + phosphate [RHEA:44152]
  1D-myo-inositol 1-phosphate + H2O = myo-inositol + phosphate [RHEA:27670]
  glycerol 2-phosphate + H2O = glycerol + phosphate [RHEA:13105]
  scyllo-inositol 1-phosphate + H2O = scyllo-inositol + phosphate [RHEA:82131]
  beta-D-fructose 1-phosphate + H2O = D-fructose + phosphate [RHEA:35603]
  D-glucose 6-phosphate + H2O = D-glucose + phosphate [RHEA:16689]
